Staphylococcus haemolyticus SGAir0252

Carbohydrate-active enzymes of this genome, by CAZy family (locus or protein name [GenBank protein]).
Taxonomy ID: 1283
Lineage: cellular organisms; Bacteria; Bacillati; Bacillota; Bacilli; Caryophanales; Staphylococcaceae; Staphylococcus
Glycoside Hydrolases (GH) in 13 proteins; GlycosylTransferases (GT) in 23 proteins; Carbohydrate Esterases (CE) in 1 proteins; Carbohydrate-Binding Modules (CBM) in 4 proteins

GH1
  CWR44_00585 (LacG) [AVH45783.1]
GH13
  CWR44_05180 (TreC) [AVH46636.1]
  CWR44_10455 [AVH47611.1]
GH25
  CWR44_04615 [AVH46539.1]
GH32
  CWR44_12655 [AVH47996.1]
GH73
  CWR44_01040 [AVH45874.1]
  CWR44_02885 [AVH46230.1]
  CWR44_11740 [AVH47856.1]
  CWR44_07740 [AVH47093.1]
GH170
  CWR44_01080 [AVH45881.1]
  CWR44_03620 [AVH46366.1]
GHnc
  CWR44_00110 [AVH45699.1]
  CWR44_01605 [AVH45983.1]
GT2
  CWR44_02290 [AVH46115.1]
  CWR44_06220 [AVH46807.1]
  CWR44_06245 [AVH46811.1]
  CWR44_03885 [AVH46413.1]
  CWR44_06545 [AVH46870.1]
GT4
  CWR44_02705 [AVH46194.1]
  CWR44_02985 (GtfA) [AVH46249.1]
  CWR44_02720 [AVH46197.1]
  CWR44_05820 [AVH46733.1]
  CWR44_10250 (BshA) [AVH47572.1]
  CWR44_01330 [AVH45930.1]
GT8
  CWR44_02980 (GtfB) [AVH46248.1]
GT26
  CWR44_06200 [AVH46804.1]
GT28
  CWR44_07585 [AVH47065.1]
  CWR44_10075 [AVH47539.1]
GT51
  CWR44_11515 [AVH48090.1]
  CWR44_12235 [AVH47917.1]
  CWR44_10210 [AVH47564.1]
GT119
  CWR44_08075 [AVH47156.1]
  CWR44_12865 [AVH48033.1]
  CWR44_00045 [AVH45686.1]
GT121
  CWR44_02715 [AVH46196.1]
GTnc
  CWR44_02685 [AVH46190.1]
CE9
  CWR44_03255 (NagA) [AVH46301.1]
CBM50
  CWR44_06805 [AVH46916.1]
  CWR44_10350 [AVH48087.1]
CBM50+CBM50
  CWR44_06345 [AVH46831.1]
CBM50+CBM50+CBM50
  CWR44_05125 [AVH46626.1]